Proteasome - Cherax quadricarinatus (Australian red claw crayfish)
KEGG pathway cqd03050
Organism: Cherax quadricarinatus (Australian red claw crayfish) (Eukaryotes > Animals > other Arthropods > Crustaceans)
Derived from the reference map by orthology, which does not show that the pathway is active here.
Class: Genetic Information Processing > Folding, sorting and degradation

The proteasome is a protein-destroying apparatus involved in many essential cellular functions, such as regulation of cell cycle, cell differentiation, signal transduction pathways, antigen processing for appropriate immune responses, stress signaling, inflammatory responses, and apoptosis. It is capable of degrading a variety of cellular proteins in a rapid and timely fashion and most substrate proteins are modified by ubiquitin before their degradation by the proteasome. The proteasome is a large protein complex consisting of a proteolytic core called the 20S particle and ancillary factors that regulate its activity in various ways. The most common form is the 26S proteasome containing one 20S core particle and two 19S regulatory particles that enable the proteasome to degrade ubiquitinated proteins by an ATP-dependent mechanism. Another form is the immunoproteasome containing two 11S regulatory particles, PA28 alpha and PA28 beta, which are induced by interferon gamma under the conditions of intensified immune response. Other regulatory particles include PA28 gamma and PA200. Although PA28 gamma also belongs to a family of activators of the 20S proteasome, it is localized within the nucleus and forms a homoheptamer. PA28 gamma has been implicated in the regulation of cell cycle progression and apoptosis. PA200 has been identified as a large nuclear protein that stimulates proteasomal hydrolysis of peptides.

Genes:
Rpn3 (128701750): probable 26S proteasome non-ATPase regulatory subunit 3 [K03033]
128698979: 26S proteasome non-ATPase regulatory subunit 9 isoform X1 [K06693]
Rpn5 (128688913): 26S proteasome non-ATPase regulatory subunit 12 [K03035]
Rpn6 (128694864): 26S proteasome non-ATPase regulatory subunit 11 [K03036]
Rpn7 (128701341): 26S proteasome non-ATPase regulatory subunit 6 [K03037]
Rpn8 (128687279): 26S proteasome non-ATPase regulatory subunit 7 isoform X1 [K03038]
Rpn9 (128698161): 26S proteasome non-ATPase regulatory subunit 13 [K03039]
128694304: 26S proteasome non-ATPase regulatory subunit 8 [K03031]
Rpn10 (128694330): 26S proteasome non-ATPase regulatory subunit 4 isoform X1 [K03029]
Rpn1 (128690914): LOW QUALITY PROTEIN: 26S proteasome non-ATPase regulatory subunit 2 [K03028]
Rpn2 (128690908): 26S proteasome non-ATPase regulatory subunit 1 isoform X2 [K03032]
Rpn13 (128692351): proteasomal ubiquitin receptor ADRM1 isoform X1 [K06691]
Rpt1 (128701822): 26S proteasome regulatory subunit 7 [K03061]
Rpt2 (128689312): 26S proteasome regulatory subunit 4 [K03062]
128704128: 26S proteasome regulatory subunit 10B [K03064]
Rpt5 (128692687): 26S proteasome regulatory subunit 6A-B [K03065]
128702931: 26S proteasome regulatory subunit 6B [K03063]
REG (128688969): proteasome activator complex subunit 3 [K06698]
128703193: proteasome activator complex subunit 4-like [K06699]
128693258: proteasome subunit alpha type-6 [K02730; EC 3.4.25.1]
Prosalpha2 (128695481): proteasome subunit alpha type-2 [K02726; EC 3.4.25.1]
Prosalpha3 (128690251): proteasome subunit alpha type-4 [K02728; EC 3.4.25.1]
Prosalpha4 (128695618): proteasome subunit alpha type-7 [K02731; EC 3.4.25.1]
Prosalpha5 (128692755): proteasome subunit alpha type-5 isoform X1 [K02729; EC 3.4.25.1]
Prosalpha6 (128693204): proteasome subunit alpha type-1 isoform X1 [K02725; EC 3.4.25.1]
Prosalpha7 (128689396): proteasome subunit alpha type-3 [K02727; EC 3.4.25.1]
Prosbeta1 (128692388): proteasome subunit beta type-6 [K02738; EC 3.4.25.1]
128688118: proteasome subunit beta type-7-like [K02739; EC 3.4.25.1]
Prosbeta3 (128703325): proteasome subunit beta type-3 isoform X1 [K02735; EC 3.4.25.1]
128697047: proteasome subunit beta type-2 [K02734; EC 3.4.25.1]
128697442: proteasome subunit beta type-5 [K02737; EC 3.4.25.1]
Prosbeta6 (128701252): proteasome subunit beta type-1 [K02732; EC 3.4.25.1]
Prosbeta7 (128693282): proteasome subunit beta type-4 [K02736; EC 3.4.25.1]
128703898: proteasome maturation protein isoform X1 [K11599]
